Organism: Zea mays
Source: MapMan bin assignment (MapMan store resource 537)

Genes assigned to this bin (4):
- LOC542444 (ribosomal protein L39)
- LOC103654171 (60S ribosomal protein L39-like)
- LOC100280595 (60S ribosomal protein L39-like)
- Zm00001d045121

MapMan bin: Protein biosynthesis > ribosome biogenesis > large ribosomal subunit (LSU) > LSU proteome > component eL39
Identifier: 17.1.2.1.41
Parent bin: Protein biosynthesis > ribosome biogenesis > large ribosomal subunit (LSU) > LSU proteome
